EMBL GEMs Janibacter anophelis NBRC 107843: Aromatic Compound degradation
Organism: Janibacter anophelis NBRC 107843
3 reactions and 1 gene.
The model file names no subsystems; reactions are grouped by the subsystem or pathway that their identifiers have in BiGG, VMH, KEGG or MetaCyc, so a group may be only a fragment of its pathway.

- Coenzyme A + 4 H+ + O-Succinylbenzoyl-CoA <-> Succinyl-CoA + Benzoyl-CoA in the cytosol. Benzoylsuccinyl-CoA thiolase, no gene assigned.
- 4 H+ + Succinyl-CoA + Benzoate <-> Succinate + Benzoyl-CoA in the cytosol. Succinyl:benzoate CoA transferase, encoded by WP_068317266.1.
- 4-Hydroxybenzoate + Succinyl-CoA <-> Succinate + 4 hydroxybenoyl CoA in the cytosol. Succinyl:4-hydroxybenzoate CoA transferase, encoded by WP_068317266.1.